Fatty acid biosynthesis in Enterococcus columbae DSM 7374 = ATCC 51263

Class: Lipid metabolism. Proteins placed by automatic annotation (unreviewed entries).

Member: beta-ketoacyl-[acyl-carrier-protein] synthase III (EC 2.3.1.180). Genes: fabH (I568_00331, S0KE05)
  malonyl-[ACP] + acetyl-CoA + H(+) = 3-oxobutanoyl-[ACP] + CO2 + CoA [RHEA:12080]
Member: 3-oxoacyl-[acyl-carrier-protein] reductase (EC 1.1.1.100). Genes: I568_00334 (S0KDD8)
  a (3R)-hydroxyacyl-[ACP] + NADP(+) = a 3-oxoacyl-[ACP] + NADPH + H(+) [RHEA:17397]
Member: beta-ketoacyl-[acyl-carrier-protein] synthase I (EC 2.3.1.41); beta-ketoacyl-[acyl-carrier-protein] synthase II (EC 2.3.1.179). Genes: I568_00335 (S1NF24)
  a fatty acyl-[ACP] + malonyl-[ACP] + H(+) = a 3-oxoacyl-[ACP] + holo-[ACP] + CO2 [RHEA:22836]
  (9Z)-hexadecenoyl-[ACP] + malonyl-[ACP] + H(+) = 3-oxo-(11Z)-octadecenoyl-[ACP] + holo-[ACP] + CO2 [RHEA:55040]
Other members. Genes: I568_00336 (S0KE02), acpP (I568_00332, S1NF45), acpP (I568_02094, S1NHZ6)
